Organism: Acetohalobium arabaticum DSM 5501. Proteins placed by automatic annotation (unreviewed entries).

Sub-pathway: 1-deoxy-D-xylulose 5-phosphate from D-glyceraldehyde 3-phosphate and pyruvate
Step 1 of 1: 1-deoxy-D-xylulose-5-phosphate synthase (EC 2.2.1.7). Genes: dxs (Acear_1733, D9QRU7)
  D-glyceraldehyde 3-phosphate + pyruvate + H(+) = 1-deoxy-D-xylulose 5-phosphate + CO2 [RHEA:12605]

Pathway: 1-deoxy-D-xylulose 5-phosphate biosynthesis (metabolic intermediate biosynthesis) in Acetohalobium arabaticum DSM 5501.
